Galactose metabolism in Urocolius indicus

Class: Carbohydrate metabolism. Proteins placed by automatic annotation (unreviewed entries).

Member: aldose 1-epimerase (EC 5.1.3.3). Genes: Galm (UROIND_R13112, A0A852KEE3)
  alpha-D-glucose = beta-D-glucose [RHEA:10264]
  alpha-D-galactose = beta-D-galactose [RHEA:28675]
Member: UDP-glucose--hexose-1-phosphate uridylyltransferase (EC 2.7.7.12). Genes: Galt (UROIND_R13099, A0A852KFJ2)
  alpha-D-galactose 1-phosphate + UDP-alpha-D-glucose = alpha-D-glucose 1-phosphate + UDP-alpha-D-galactose [RHEA:13989]
Member: UDP-glucose 4-epimerase (EC 5.1.3.2); UDP-N-acetylglucosamine 4-epimerase (EC 5.1.3.7). Genes: Gale (UROIND_R09993, A0A852KC93)
  UDP-alpha-D-glucose = UDP-alpha-D-galactose [RHEA:22168]
  UDP-N-acetyl-alpha-D-glucosamine = UDP-N-acetyl-alpha-D-galactosamine [RHEA:20517]
